MapMan bin: Protein homeostasis > ubiquitin-proteasome system > ubiquitin-fold protein conjugation > SUMO conjugation (sumoylation) > SUMO activating E1 heterodimer > large component SAE2
Species: Chlamydomonas reinhardtii
Database: MapMan bin assignment (PLAZA 5.0)
Identifier: 19.2.2.2.2.2
Parent bin: Protein homeostasis > ubiquitin-proteasome system > ubiquitin-fold protein conjugation > SUMO conjugation (sumoylation) > SUMO activating E1 heterodimer

Genes assigned to this bin (1):
- CHLRE_06g296983v5 (uncharacterized protein)
